Base excision repair - Pigmentibacter sp. JX0631
KEGG pathway pij03410
Organism: Pigmentibacter sp. JX0631 (Prokaryotes > Bacteria > Bdellovibrionota > Pigmentibacter)
The steps and any description are KEGG's general ones. This genome's genes are matched to them by orthology.
Class: Genetic Information Processing > Replication and repair

Base excision repair (BER) is the predominant DNA damage repair pathway for the processing of small base lesions, derived from oxidation and alkylation damages. BER is normally defined as DNA repair initiated by lesion-specific DNA glycosylases and completed by either of the two sub-pathways: short-patch BER where only one nucleotide is replaced and long-patch BER where 2-13 nucleotides are replaced. Each sub-pathway of BER relies on the formation of protein complexes that assemble at the site of the DNA lesion and facilitate repair in a coordinated fashion. This process of complex formation appears to provide an increase in specificity and efficiency to the BER pathway, thereby facilitating the maintenance of genome integrity by preventing the accumulation of highly toxic repair intermediates.

## Genes
  nth (QEJ31_08385): endonuclease III [K10773; EC 3.2.2.-, 4.2.99.18]
  ung (QEJ31_10615): uracil-DNA glycosylase [K03648; EC 3.2.2.27]
  QEJ31_13535: A/G-specific adenine glycosylase [K03575; EC 3.2.2.31]
  mutM (QEJ31_14075): bifunctional DNA-formamidopyrimidine glycosylase/DNA-(apurinic or apyrimidinic site) lyase [K10563; EC 3.2.2.23, 4.2.99.18]
  QEJ31_14410: Ada metal-binding domain-containing protein [K13529; EC 3.2.2.21]
  QEJ31_12695: exodeoxyribonuclease III [K01142; EC 3.1.11.2]
  polA (QEJ31_00935): DNA polymerase I [K02335; EC 2.7.7.7]
  recJ (QEJ31_12405): single-stranded-DNA-specific exonuclease RecJ [K07462; EC 3.1.-.-]
  ligA (QEJ31_08180): NAD-dependent DNA ligase LigA [K01972; EC 6.5.1.2]
